L-valine biosynthesis in Aquimarina atlantica

Class: Amino-acid biosynthesis. Proteins placed by automatic annotation (unreviewed entries).

Sub-pathway: L-valine from pyruvate
Step 1 of 4: acetolactate synthase (EC 2.2.1.6). Genes: ATO12_24990 (A0A023BQ48), ATO12_24985 (A0A023BQC4)
  2 pyruvate + H(+) = (2S)-2-acetolactate + CO2 [RHEA:25249]
Step 2 of 4: ketol-acid reductoisomerase (NADP(+)) (EC 1.1.1.86); ketol-acid reductoisomerase [NAD(P)(+)] (EC 1.1.1.383). Genes: ilvC (ATO12_24995, A0A023BR53)
  (2R)-2,3-dihydroxy-3-methylbutanoate + NADP(+) = (2S)-2-acetolactate + NADPH + H(+) [RHEA:22068]
  (2R,3R)-2,3-dihydroxy-3-methylpentanoate + NADP(+) = (S)-2-ethyl-2-hydroxy-3-oxobutanoate + NADPH + H(+) [RHEA:13493]
Step 3 of 4: dihydroxy-acid dehydratase (EC 4.2.1.9). Genes: ilvD (ATO12_24980, A0A023BQ39)
  (2R)-2,3-dihydroxy-3-methylbutanoate = 3-methyl-2-oxobutanoate + H2O [RHEA:24809]
  (2R,3R)-2,3-dihydroxy-3-methylpentanoate = (S)-3-methyl-2-oxopentanoate + H2O [RHEA:27694]
Step 4 of 4: branched-chain-amino-acid transaminase (EC 2.6.1.42). Genes: ATO12_22430 (A0A023BSS9)
  L-leucine + 2-oxoglutarate = 4-methyl-2-oxopentanoate + L-glutamate [RHEA:18321]
  L-valine + 2-oxoglutarate = 3-methyl-2-oxobutanoate + L-glutamate [RHEA:24813]
  L-isoleucine + 2-oxoglutarate = (S)-3-methyl-2-oxopentanoate + L-glutamate [RHEA:24801]
Step 4 of 4: branched-chain-amino-acid transaminase (EC 2.6.1.42). Genes: ATO12_17405 (A0A023BV98)
  L-valine + 2-oxoglutarate = 3-methyl-2-oxobutanoate + L-glutamate [RHEA:24813]
  L-isoleucine + 2-oxoglutarate = (S)-3-methyl-2-oxopentanoate + L-glutamate [RHEA:24801]
  L-leucine + 2-oxoglutarate = 4-methyl-2-oxopentanoate + L-glutamate [RHEA:18321]
